Lipoprotein biosynthesis (signal peptide cleavage) in Aquisphaera giovannonii

Class: Protein modification. Proteins placed by automatic annotation (unreviewed entries).

Other members. Genes: lspA (OJF2_17160, A0A5B9VYY5)
